Paraburkholderia_fungorum_MAG_04_testmultiplegenomes (TheMEMOLab/SalmonMicrobialGenomeAtlas_SMGA): Reactions with no subsystem
Organism: Paraburkholderia fungorum
23 reactions and 61 genes.

- ADP [cytosol] + 4 proton [extracellular space] + hydrogenphosphate [cytosol] <-> ATP [cytosol] + Water [cytosol] + 3 proton [cytosol]. ATP synthase (four protons for one ATP) (EC 3.6.3.14), encoded by Paraburkholderia_fungorum_MAG_04__testmultiplegenomes.RAST.CDS.3770 or Paraburkholderia_fungorum_MAG_04__testmultiplegenomes.RAST.CDS.3769 or (Paraburkholderia_fungorum_MAG_04__testmultiplegenomes.RAST.CDS.3771 and (Paraburkholderia_fungorum_MAG_04__testmultiplegenomes.RAST.CDS.3774 or Paraburkholderia_fungorum_MAG_04__testmultiplegenomes.RAST.CDS.5872) and Paraburkholderia_fungorum_MAG_04__testmultiplegenomes.RAST.CDS.3772 and Paraburkholderia_fungorum_MAG_04__testmultiplegenomes.RAST.CDS.3775 and Paraburkholderia_fungorum_MAG_04__testmultiplegenomes.RAST.CDS.3767 and Paraburkholderia_fungorum_MAG_04__testmultiplegenomes.RAST.CDS.3773) or Paraburkholderia_fungorum_MAG_04__testmultiplegenomes.RAST.CDS.3768.
- Formate [cytosol] + 3 proton [cytosol] + Ubiquinone-8 [cytosol] -> Carbon dioxide [cytosol] + 2 proton [extracellular space] + Ubiquinol-8 [cytosol]. formate dehydrogenase (quinone-8: 2 protons) (EC 1.2.2.1), encoded by (Paraburkholderia_fungorum_MAG_04__testmultiplegenomes.RAST.CDS.220 or Paraburkholderia_fungorum_MAG_04__testmultiplegenomes.RAST.CDS.7927) and (Paraburkholderia_fungorum_MAG_04__testmultiplegenomes.RAST.CDS.7930 or Paraburkholderia_fungorum_MAG_04__testmultiplegenomes.RAST.CDS.7929) and Paraburkholderia_fungorum_MAG_04__testmultiplegenomes.RAST.CDS.7928.
- Reduced FMN + Isethionic acid + O2 -> FMN + glycolaldehyde + Water + proton + Sulfite in the cytosol. FMNH2-dependent monooxygenase (EC 1.14.14.5), encoded by Paraburkholderia_fungorum_MAG_04__testmultiplegenomes.RAST.CDS.6789.
- 0.00280616 10-Formyltetrahydrofolate + 0.00280616 2-Demethylmenaquinone 8 + 0.00280616 5-Methyltetrahydrofolate + 0.00280616 acyl carrier protein + 0.0250106 Peptidoglycan polymer (n subunits) + 0.00280616 Adenosylcobalamin + 0.427934 L-alanine + 0.00280616 S-Adenosyl-L-methionine + 0.246697 L-arginine + 0.200831 L-asparagine + 0.200831 L-aspartate + 40.1102 ATP + 0.00280616 Biotin + 0.00280616 calcium(2+) + 0.00280616 Chloride + 0.0311453 cardiolipin (tetraoctadecanoyl, n-C18:0) + 0.00280616 Coenzyme A + 0.00280616 Co2+ + 0.0250106 core oligosaccharide lipid A + 0.0841036 CTP + 0.00280616 Cu2+ + 0.0761465 L-cysteine + 0.0124306 dATP + 0.019607 dCTP + 0.019607 dGTP + DNA replication + 0.0124306 dTTP + 0.00280616 Flavin adenine dinucleotide oxidized + 0.00280616 Fe2+ + 0.00280616 Fe3+ + 0.00280616 FMN + 0.219088 L-glutamine + 0.219088 L-glutamate + 0.50987 Glycine + 0.00280616 Reduced glutathione + 0.135407 GTP + 35.5403 Water + 0.0792636 L-histidine + 0.241799 L-isoleucine + 0.00280616 potassium + 0.375389 L-leucine + 0.285438 L-lysine + 0.127801 L-methionine + 0.00280616 magnesium + 0.00280616 Mn2+ + 0.00280616 Menaquinone 8 + 0.00280616 Nicotinamide adenine dinucleotide + 0.00280616 Nicotinamide adenine dinucleotide phosphate + 0.0311453 phosphatidylethanolamine (dioctadecanoyl, n-C18:0) + 0.0311453 Phosphatidylglycerol (dioctadecanoyl, n-C18:0) + 0.154519 L-phenylalanine + 0.00280616 Protoheme + 0.184355 L-proline + Protein biosynthesis + 0.00280616 Putrescine + 0.00280616 Pyridoxal 5-phosphate + 0.00280616 Ubiquinone-8 + 0.00280616 Riboflavin + RNA transcription + 0.179456 L-serine + 0.00280616 Siroheme + 0.00280616 sulfate + 0.00280616 Spermidine + 0.00280616 5,6,7,8-Tetrahydrofolate + 0.00280616 Thiamine diphosphate + 0.211073 L-threonine + 0.0472019 L-tryptophan + 0.120677 L-tyrosine + 0.00280616 UDP-N-acetyl-alpha-D-glucosamine(2-) + 0.0250106 Undecaprenyl diphosphate + 0.0908319 UTP + 0.352233 L-valine + 0.00280616 Zinc -> 0.0250106 Peptidoglycan polymer (n-1 subunits) + 40 ADP + 0.00280616 apoprotein + Produced biomass + 0.00280616 Cobinamide + 0.00280616 5,6-Dimethylbenzimidazole + 40 proton + 39.9972 hydrogenphosphate + 0.484593 Diphosphate in the cytosol. bio1, no gene assigned.
- Reduced FMN + methanesulfonate + O2 -> formaldehyde + FMN + Water + proton + Sulfite in the cytosol. FMNH2-dependent monooxygenase (methanesulfonate) (EC 1.14.14.34, 1.14.14.5, 1.14.14.), encoded by Paraburkholderia_fungorum_MAG_04__testmultiplegenomes.RAST.CDS.6789.
- formaldehyde + Reduced glutathione <-> hydroxymethylglutathione in the cytosol. formaldehyde glutathione ligase (spontaneous) (EC 4.4.1.22), encoded by Paraburkholderia_fungorum_MAG_04__testmultiplegenomes.RAST.CDS.6989.
- ethanesulfonate + Reduced FMN + O2 -> Acetaldehyde + FMN + Water + proton + Sulfite in the cytosol. FMNH2-dependent monooxygenase (ethanesulfonate), encoded by Paraburkholderia_fungorum_MAG_04__testmultiplegenomes.RAST.CDS.6789.
- butanesulfonate + Reduced FMN + O2 -> Butanal + FMN + Water + proton + Sulfite in the cytosol. FMNH2-dependent monooxygenase (butanesulfonate) (EC 1.14.14.5), encoded by Paraburkholderia_fungorum_MAG_04__testmultiplegenomes.RAST.CDS.6789.
- Reduced FMN + O2 + sulfoacetate -> FMN + glyoxylate + Water + proton + Sulfite in the cytosol. FMNH2-dependent monooxygenase (sulfoacetate), encoded by Paraburkholderia_fungorum_MAG_04__testmultiplegenomes.RAST.CDS.6789.
- 2 Fe3+ + Nicotinamide adenine dinucleotide - reduced -> 2 Fe2+ + proton + Nicotinamide adenine dinucleotide in the cytosol. Fe2 NAD oxidoreductase irreversible, no gene assigned.
- Reduced ferredoxin + Nicotinamide adenine dinucleotide phosphate <-> Oxidized ferredoxin + proton + Nicotinamide adenine dinucleotide phosphate - reduced in the cytosol. ferredoxin oxidoreductase, encoded by Paraburkholderia_fungorum_MAG_04__testmultiplegenomes.RAST.CDS.4937.
- Hydrogen [cytosol] + 2 proton [cytosol] + Ubiquinone-8 [cytosol] -> 2 proton [extracellular space] + Ubiquinol-8 [cytosol]. hydrogenase (ubiquinone-8: 2 protons), encoded by Paraburkholderia_fungorum_MAG_04__testmultiplegenomes.RAST.CDS.1515 and Paraburkholderia_fungorum_MAG_04__testmultiplegenomes.RAST.CDS.7436 and (Paraburkholderia_fungorum_MAG_04__testmultiplegenomes.RAST.CDS.728 or Paraburkholderia_fungorum_MAG_04__testmultiplegenomes.RAST.CDS.7135 or Paraburkholderia_fungorum_MAG_04__testmultiplegenomes.RAST.CDS.6332 or Paraburkholderia_fungorum_MAG_04__testmultiplegenomes.RAST.CDS.3287 or Paraburkholderia_fungorum_MAG_04__testmultiplegenomes.RAST.CDS.6991).
- proton + Nicotinamide adenine dinucleotide - reduced + Ubiquinone-8 -> Nicotinamide adenine dinucleotide + Ubiquinol-8 in the cytosol. NADH dehydrogenase (ubiquinone-8 ), encoded by Paraburkholderia_fungorum_MAG_04__testmultiplegenomes.RAST.CDS.5253 or (Paraburkholderia_fungorum_MAG_04__testmultiplegenomes.RAST.CDS.6631 or Paraburkholderia_fungorum_MAG_04__testmultiplegenomes.RAST.CDS.9142 or Paraburkholderia_fungorum_MAG_04__testmultiplegenomes.RAST.CDS.3339 or Paraburkholderia_fungorum_MAG_04__testmultiplegenomes.RAST.CDS.6679 or Paraburkholderia_fungorum_MAG_04__testmultiplegenomes.RAST.CDS.6977) or (Paraburkholderia_fungorum_MAG_04__testmultiplegenomes.RAST.CDS.2604 or Paraburkholderia_fungorum_MAG_04__testmultiplegenomes.RAST.CDS.9470 or Paraburkholderia_fungorum_MAG_04__testmultiplegenomes.RAST.CDS.267 or Paraburkholderia_fungorum_MAG_04__testmultiplegenomes.RAST.CDS.2841 or Paraburkholderia_fungorum_MAG_04__testmultiplegenomes.RAST.CDS.3521 or Paraburkholderia_fungorum_MAG_04__testmultiplegenomes.RAST.CDS.1718).
- 4.5 proton [cytosol] + Nicotinamide adenine dinucleotide - reduced [cytosol] + Ubiquinone-8 [cytosol] -> 3.5 proton [extracellular space] + Nicotinamide adenine dinucleotide [cytosol] + Ubiquinol-8 [cytosol]. NADH dehydrogenase (ubiquinone-8 & 3.5 protons) (EC 1.6.5.3), encoded by Paraburkholderia_fungorum_MAG_04__testmultiplegenomes.RAST.CDS.2834 and Paraburkholderia_fungorum_MAG_04__testmultiplegenomes.RAST.CDS.2836 and Paraburkholderia_fungorum_MAG_04__testmultiplegenomes.RAST.CDS.2829 and Paraburkholderia_fungorum_MAG_04__testmultiplegenomes.RAST.CDS.2830 and Paraburkholderia_fungorum_MAG_04__testmultiplegenomes.RAST.CDS.2825 and Paraburkholderia_fungorum_MAG_04__testmultiplegenomes.RAST.CDS.2833 and Paraburkholderia_fungorum_MAG_04__testmultiplegenomes.RAST.CDS.2837 and Paraburkholderia_fungorum_MAG_04__testmultiplegenomes.RAST.CDS.2832 and (Paraburkholderia_fungorum_MAG_04__testmultiplegenomes.RAST.CDS.1758 or Paraburkholderia_fungorum_MAG_04__testmultiplegenomes.RAST.CDS.2826) and Paraburkholderia_fungorum_MAG_04__testmultiplegenomes.RAST.CDS.2835 and Paraburkholderia_fungorum_MAG_04__testmultiplegenomes.RAST.CDS.2831 and Paraburkholderia_fungorum_MAG_04__testmultiplegenomes.RAST.CDS.2828 and Paraburkholderia_fungorum_MAG_04__testmultiplegenomes.RAST.CDS.2827 and Paraburkholderia_fungorum_MAG_04__testmultiplegenomes.RAST.CDS.2838.
- 2-Demethylmenaquinone 8 + proton + Nicotinamide adenine dinucleotide - reduced -> 2-Demethylmenaquinol 8 + Nicotinamide adenine dinucleotide in the cytosol. NADH dehydrogenase (demethylmenaquinone-8 & 0 protons), encoded by Paraburkholderia_fungorum_MAG_04__testmultiplegenomes.RAST.CDS.6977 or Paraburkholderia_fungorum_MAG_04__testmultiplegenomes.RAST.CDS.3339 or Paraburkholderia_fungorum_MAG_04__testmultiplegenomes.RAST.CDS.6679 or Paraburkholderia_fungorum_MAG_04__testmultiplegenomes.RAST.CDS.6631 or Paraburkholderia_fungorum_MAG_04__testmultiplegenomes.RAST.CDS.9142.
- 2 proton [cytosol] + Nitrate [cytosol] + Ubiquinol-8 [cytosol] -> Water [cytosol] + 2 proton [extracellular space] + Nitrite [cytosol] + Ubiquinone-8 [cytosol]. Nitrate reductase (Ubiquinol-8), encoded by (Paraburkholderia_fungorum_MAG_04__testmultiplegenomes.RAST.CDS.3470 and Paraburkholderia_fungorum_MAG_04__testmultiplegenomes.RAST.CDS.3473 and Paraburkholderia_fungorum_MAG_04__testmultiplegenomes.RAST.CDS.3471 and Paraburkholderia_fungorum_MAG_04__testmultiplegenomes.RAST.CDS.3472) or Paraburkholderia_fungorum_MAG_04__testmultiplegenomes.RAST.CDS.2544.
- 5 proton + 3 Nicotinamide adenine dinucleotide - reduced + Nitrite -> 2 Water + 3 Nicotinamide adenine dinucleotide + Ammonium in the cytosol. nitrite Reductase (NADH) (EC 1.7.1.15, 1.7.1.4), encoded by Paraburkholderia_fungorum_MAG_04__testmultiplegenomes.RAST.CDS.2544 and Paraburkholderia_fungorum_MAG_04__testmultiplegenomes.RAST.CDS.2545 and Paraburkholderia_fungorum_MAG_04__testmultiplegenomes.RAST.CDS.2546.
- 5 proton + 3 Nicotinamide adenine dinucleotide phosphate - reduced + Nitrite -> 2 Water + 3 Nicotinamide adenine dinucleotide phosphate + Ammonium in the cytosol. Nitrite reductase (NADP) (EC 1.7.1.4), encoded by Paraburkholderia_fungorum_MAG_04__testmultiplegenomes.RAST.CDS.2545 or Paraburkholderia_fungorum_MAG_04__testmultiplegenomes.RAST.CDS.2546.
- Phosphoenolpyruvate <-> 3-Phosphonopyruvate in the cytosol. phosphoenolpyruvate mutase, encoded by Paraburkholderia_fungorum_MAG_04__testmultiplegenomes.RAST.CDS.1362.
- ATP + Diphosphate -> ADP + triphosphate(5-) in the cytosol. polyphosphate kinase, encoded by Paraburkholderia_fungorum_MAG_04__testmultiplegenomes.RAST.CDS.4106.
- ATP + hydrogenphosphate <-> ADP + Diphosphate in the cytosol. polyphosphate kinase, encoded by Paraburkholderia_fungorum_MAG_04__testmultiplegenomes.RAST.CDS.4106.
- proton + Menaquinone 8 + Nicotinamide adenine dinucleotide - reduced -> Menaquinol 8 + Nicotinamide adenine dinucleotide in the cytosol. NADH dehydrogenase (menaquinone-8 & 0 protons), encoded by Paraburkholderia_fungorum_MAG_04__testmultiplegenomes.RAST.CDS.6679 or Paraburkholderia_fungorum_MAG_04__testmultiplegenomes.RAST.CDS.3339 or Paraburkholderia_fungorum_MAG_04__testmultiplegenomes.RAST.CDS.6631 or Paraburkholderia_fungorum_MAG_04__testmultiplegenomes.RAST.CDS.9142 or Paraburkholderia_fungorum_MAG_04__testmultiplegenomes.RAST.CDS.6977.
- 2 proton [cytosol] + Menaquinol 8 [cytosol] + Nitrate [cytosol] -> Water [cytosol] + 2 proton [extracellular space] + Menaquinone 8 [cytosol] + Nitrite [cytosol]. Nitrate reductase (Menaquinol-8), encoded by (Paraburkholderia_fungorum_MAG_04__testmultiplegenomes.RAST.CDS.3471 and Paraburkholderia_fungorum_MAG_04__testmultiplegenomes.RAST.CDS.3472 and Paraburkholderia_fungorum_MAG_04__testmultiplegenomes.RAST.CDS.3473 and Paraburkholderia_fungorum_MAG_04__testmultiplegenomes.RAST.CDS.3470) or Paraburkholderia_fungorum_MAG_04__testmultiplegenomes.RAST.CDS.2544 or Paraburkholderia_fungorum_MAG_04__testmultiplegenomes.RAST.CDS.2546.